Fatty acid beta-oxidation in Sphaceloma murrayae

Class: Lipid metabolism. Proteins placed by automatic annotation (unreviewed entries).

Member: enoyl-CoA hydratase 2 (EC 4.2.1.119); (3R)-hydroxyacyl-CoA dehydrogenase (EC 1.1.1.n12). Genes: CAC42_6425 (A0A2K1QME7)
  a (3R)-3-hydroxyacyl-CoA = a (2E)-enoyl-CoA + H2O [RHEA:26526]
  a (3R)-3-hydroxyacyl-CoA + NAD(+) = a 3-oxoacyl-CoA + NADH + H(+) [RHEA:32711]
Other members. Genes: CAC42_1825 (A0A2K1QVP4)
